Pathway: Nucleotide excision repair - Yersinia intermedia
KEGG pathway yin03420
Organism: Yersinia intermedia (Prokaryotes > Bacteria > Enterobacteria > Yersinia)
Genes are placed on KEGG's reference pathway by orthology. The organism may not use every step.
Class: Genetic Information Processing > Replication and repair

Genes:
* mfd (CH53_4415): transcription-repair coupling factor [K03723; EC 5.6.2.4]
* uvrA (CH53_2161): excinuclease ABC subunit A [K03701]
* uvrB (CH53_3190): excinuclease ABC subunit B [K03702]
* uvrC (CH53_3621): excinuclease ABC subunit C [K03703]
* uvrD (CH53_2000): DNA helicase II [K03657; EC 5.6.2.4]
* polA (CH53_1803): DNA polymerase I [K02335; EC 2.7.7.7]
* ligA (CH53_521): DNA ligase, NAD-dependent [K01972; EC 6.5.1.2]
* CH53_1829: NAD-dependent DNA ligase adenylation domain protein [K01972; EC 6.5.1.2]
